LOC103870275 targets
Brassica rapa, PlantRegMap

Product: zinc finger CCCH domain-containing protein 36
Method: promoter motif matches that lie in conserved elements or pass the FunTFBS conservation filter

Targets with a functional binding site (FunTFBS) (64):
LOC103847578, LOC103836353, TRNAQ-UUG, LOC103867834, LOC103860533, LOC103832003, LOC103837700, LOC103841215, LOC103866029, LOC103856583, LOC103843659, LOC103851366, LOC103844083, LOC103837597, LOC103834375, LOC103858716, LOC103839777, LOC103857343, LOC103860851, LOC103850006, LOC103854194, LOC103856919, LOC103852892, LOC103830532, LOC103873971,
LOC103847639, LOC103873124, LOC103839803, LOC103874997, LOC103850666, LOC103834402, LOC103859021, LOC103874243, LOC103874467, LOC103830877, LOC103828300, LOC103875167, LOC103853318, LOC103843137, LOC103855931, MIR5713, LOC103847932, LOC103832477, LOC103839975, LOC103867066, LOC103851133, LOC103828103, LOC103864632, LOC103845363, LOC103840251,
LOC103836428, LOC103866392, LOC103854247, LOC103859471, LOC103862361, LOC103854911, LOC103874973, LOC103851252, LOC103856896, LOC103872316, LOC103853764, LOC103835764, LOC103828663, LOC103857320

Targets with a motif in a conserved element (229):
LOC103827630, LOC103827632, LOC103827765, LOC103827891, LOC103827996, LOC103828043, LOC103828062, LOC103828133, LOC103828317, LOC103828354, LOC103829033, LOC103829107, LOC103829727, LOC103829997, LOC103830278, LOC103830447, LOC103830727, LOC103831037, LOC103831262, LOC103831770, LOC103831785, LOC103831920, LOC103832235, LOC103832591, LOC103832853,
LOC103833584, LOC103833733, LOC103833831, LOC103834102, LOC103834120, LOC103834197, LOC103834439, LOC103834891, LOC103834906, LOC103835267, LOC103835944, LOC103836305, LOC103836404, LOC103836482, LOC103836483, LOC103836524, LOC103836548, LOC103836607, LOC103837018, LOC103837215, LOC103837271, LOC103837313, LOC103837346, LOC103837377, LOC103837513,
LOC103837565, LOC103838002, LOC103838117, LOC103838236, LOC103838245, LOC103839269, LOC103839434, LOC103839628, LOC103839639, LOC103840172, LOC103841117, LOC103841145, LOC103841190, LOC103841583, LOC103842631, LOC103843019, LOC103843020, LOC103843068, LOC103843146, LOC103843714, LOC103843823, LOC103843944, LOC103844299, LOC103844357, LOC103844512,
LOC103844822, LOC103844864, LOC103845153, LOC103845269, LOC103845459, LOC103845624, LOC103845636, LOC103845637, LOC103845843, LOC103846656, LOC103846734, LOC103846863, LOC103847251, LOC103847474, LOC103848452, LOC103848559, LOC103848602, LOC103848812, LOC103849453, LOC103849539, LOC103849746, LOC103850042, LOC103850122, LOC103850247, LOC103850502,
LOC103850527, LOC103850566, LOC103850695, LOC103851492, LOC103851904, LOC103852030, LOC103852400, LOC103852484, LOC103852485, LOC103852561, LOC103852645, LOC103852782, LOC103852835, LOC103853109, LOC103853523, LOC103853662, LOC103853965, LOC103854277, LOC103854341, LOC103854373, LOC103854417, LOC103854576, LOC103854692, LOC103854980, LOC103855030,
LOC103855233, LOC103855247, LOC103855508, LOC103855963, LOC103856010, LOC103856078, LOC103856154, LOC103856181, LOC103856222, LOC103856473, LOC103856614, LOC103857412, LOC103857507, LOC103857633, LOC103857877, LOC103857958, LOC103858020, LOC103858197, LOC103858198, LOC103858523, LOC103859105, LOC103859116, LOC103859279, LOC103859643, LOC103859650,
LOC103859653, LOC103859762, LOC103859803, LOC103859920, LOC103860396, LOC103860802, LOC103861364, LOC103861658, LOC103861870, LOC103861966, LOC103862209, LOC103862413, LOC103862737, LOC103862807, LOC103862889, LOC103862963, LOC103863238, LOC103863738, LOC103864043, LOC103864099, LOC103864467, LOC103864518, LOC103864667, LOC103864868, LOC103864880,
LOC103865398, LOC103865700, LOC103865822, LOC103865922, LOC103866425, LOC103866433, LOC103866448, LOC103866452, LOC103866661, LOC103866801, LOC103866832, LOC103866898, LOC103867064, LOC103867319, LOC103867441, LOC103867509, LOC103867700, LOC103868286, LOC103868288, LOC103868355, LOC103869313, LOC103869315, LOC103869333, LOC103869465, LOC103869467,
LOC103869529, LOC103869795, LOC103869873, LOC103869986, LOC103869993, LOC103870080, LOC103870087, LOC103870125, LOC103870142, LOC103870401, LOC103870476, LOC103870504, LOC103870876, LOC103870902, LOC103871048, LOC103871729, LOC103871775, LOC103871902, LOC103872352, LOC103872460, LOC103872640, LOC103873892, LOC103874571, LOC103874613, LOC103874734,
LOC103875055, MIR5717, TRNAK-UUU, TRNAL-UAG
